Organism: Ananas comosus
Source: PineappleCyc enzyme list, placed on PMN pathways by enzyme name (computationally predicted pathway/genome database)

Reactions in order:
1. L-glutamate + H2O + NAD+ => 2-oxoglutarate + ammonium + NADH + H+ (EC 1.4.1.2)
   enzyme: NAD-dependent glutamate dehydrogenase, encoded by Aco008791

Genes (1): Aco008791

The pathway described above is: L-glutamate degradation I

Identifier: GLUTAMATE-DEG1-PWY
Synonyms: GDH shunt
Pathway class: L-glutamate Degradation
Evidence in the reference record: computational

Summary (from the reference record of this pathway):
Plants have evolved to capture available carbon and nitrogen and to maintain the balance of the two to meet different needs of cells for carbon and nitrogen compounds. The ammonia assimilation cycle, involving glutamine synthetase and glutamate synthase, and the glutamate dehydrogenase shunt (GDH shunt) play important roles in the maintenance of carbon and nitrogen balance. The former stores extra nitrogen in the form of glutamate, the latter returns carbons in the amino acid back to carbon metabolism. Under severe carbon shortage conditions, glutamate is converted to 2-oxoglutarate via the GDH shunt. 2-oxoglutarate then enters the TCA cycle and carbon metabolism. Plants lacking the capability of operating the GDH shunt, such as the glutamate dehydrogenase null mutants, have inhibited growth, especially under stress when carbon metabolism is in intense demand[PMID 8643469]. The GDH shunt is also thought to provide a means in maintaining the internal glutamate concentration which was shown remarkably constant in Arabidopsis leaves. The only enzyme involved in the GDH shunt, glutamate dehydrogenase, is NADH-dependent and is located in the mitochondria.
